Organism: Maribacter spongiicola. Proteins placed by automatic annotation (unreviewed entries).

Other members. Genes: CLV90_3739 (A0A4R7JLC2)

Pathway: dimethylallyl diphosphate biosynthesis (isoprenoid biosynthesis) in Maribacter spongiicola.
